Organism: Aegilops tauschii
Source: MapMan bin assignment (PLAZA 5.0)

Genes assigned to this bin (2):
- AET2Gv20670600
- AET5Gv20873400

MapMan bin: Protein biosynthesis > ribosome biogenesis > large ribosomal subunit (LSU) > LSU proteome > component RPL5
Identifier: 17.1.2.1.3
Parent bin: Protein biosynthesis > ribosome biogenesis > large ribosomal subunit (LSU) > LSU proteome
